Carbohydrate-active enzymes of one genome, by CAZy family (JGI protein ids).
Glycoside Hydrolases (GH) in 253 proteins; GlycosylTransferases (GT) in 88 proteins; Polysaccharide Lyases (PL) in 12 proteins; Carbohydrate Esterases (CE) in 26 proteins; Auxiliary Activitys (AA) in 82 proteins; Carbohydrate-Binding Modules (CBM) in 67 proteins

GH1 (3): 620396; 190549; 544714
GH2 (4): 727238; 126896; 531670; 531602
GH3 (12): 701262; 527246; 88882; 302035; 721578; 651557; 664813; 624404; 626853; 628417; 629468; 701802
GH5 (16): 639790; 600370; 533747; 528079; 726248; 628230; 664973; 653166; 710143; 656376; 554845; 631925; 618265; 629339; 724975; 610977
GH7 (1): 554483
GH7+CBM1 (3): 115317; 648866; 30585
GH9 (1): 613398
GH10 (1): 532222
GH11 (1): 611052
GH11+CBM1 (1): 449129
GH12 (3): 540045; 622485; 362022
GH13 (7): 606807; 679700; 179121; 604250; 688357; 542053; 535876
GH13+CBM20 (1): 548420
GH13+GH133 (1): 19592
GH13+GT5 (3): 21238; 624569; 678450
GH15 (1): 527766
GH15+CBM20 (3): 527616; 263477; 625305
GH16 (28): 413661; 678105; 349217; 631268; 630260; 697578; 158722; 543749; 572011; 526269; 648495; 618367; 652324; 80208; 545584; 358228; 642944; 116698; 615447; 633280; 546500; 698534; 614033; 126701; 641713; 538226; 629250; 433391
GH17 (5): 263759; 618752; 639318; 632566; 654395
GH18 (11): 530310; 599252; 584301; 324169; 105804; 610236; 521598; 181883; 234564; 639363; 532255
GH18+CBM5 (4): 661749; 621308; 621302; 653986
GH18+CBM5+CBM5 (1): 605626
GH20 (4): 722696; 702518; 435673; 630379
GH23 (1): 655723
GH25 (1): 603019
GH26 (1): 651482
GH27 (3): 725672; 623965; 602729
GH27+CBMnc (1): 603937
GH28 (11): 636065; 156671; 529632; 600291; 31997; 571083; 663136; 627610; 619131; 426361; 356401
GH29 (1): 403248
GH30 (4): 632473; 687427; 602694; 694087
GH31 (5): 424474; 611199; 715590; 199021; 624336
GH35 (5): 651536; 659470; 544208; 711856; 634596
GH37 (2): 635486; 600987
GH38 (1): 721854
GH39 (1): 234518
GH43 (3): 533916; 637203; 208133
GH43+CBM35 (2): 29071; 621456
GH43+CBM91 (1): 202879
GH45 (3): 721591; 721590; 81366
GH47 (8): 630381; 716262; 48318; 623910; 542123; 43083; 205567; 617236
GH51 (3): 158408; 652259; 603686
GH53 (2): 600062; 358068
GH55 (2): 649540; 619149
GH63 (1): 687629
GH71 (8): 619526; 539386; 672849; 720539; 581339; 601455; 579179; 89705
GH72+CBM43 (1): 222659
GH74+CBM1 (1): 532412
GH75 (2): 638347; 528522
GH76 (2): 599173; 622093
GH78 (2): 626725; 208458
GH79 (8): 631109; 15092; 69361; 537783; 97437; 657884; 641789; 621935
GH85 (1): 631564
GH88 (1): 536799
GH92 (5): 581851; 652334; 548564; 559776; 662735
GH93 (1): 284536
GH95 (2): 645726; 623607
GH105 (2): 628475; 623994
GH106 (2): 519598; 655593
GH115 (1): 708392
GH125 (1): 611405
GH128 (5): 657300; 558039; 224072; 617516; 143951
GH131+CBM1 (1): 229792
GH152 (3): 527398; 694143; 420454
GH154 (1): 568472
GH195 (3): 360005; 604270; 516337
GHnc (10): 600567; 207024; 600433; 339052; 624624; 607236; 567114; 660042; 620764; 636639
GT1 (13): 539677; 651222; 109593; 682116; 614390; 545206; 651475; 545988; 50779; 572839; 725896; 109384; 581420
GT2 (11): 582921; 607939; 629444; 709448; 727012; 573783; 669363; 606503; 714085; 181330; 614248
GT3 (1): 537136
GT4 (4): 563079; 648774; 599852; 579343
GT5 (1): 35620
GT8 (3): 559817; 727957; 644093
GT15 (10): 545307; 600408; 622738; 608666; 612519; 608114; 654928; 600410; 335792; 148892
GT17 (1): 573522
GT20 (3): 372186; 601063; 696171
GT21 (1): 582703
GT22 (3): 600630; 622525; 541321
GT24 (1): 719568
GT31 (1): 531906
GT32 (1): 510865
GT33 (1): 604646
GT35 (1): 626669
GT39 (3): 555300; 178414; 616863
GT48 (2): 551164; 727780
GT49 (1): 569149
GT50 (1): 108883
GT57 (2): 622170; 725749
GT58 (1): 537482
GT59 (1): 613175
GT66 (1): 312416
GT69 (1): 632543
GT76 (1): 561954
GT90 (7): 75786; 351230; 399106; 649101; 684152; 648814; 606537
GTnc (8): 691380; 620493; 721889; 330204; 591308; 634219; 637488; 663590
PL1 (3): 447495; 652191; 250272
PL4 (2): 529375; 453671
PL7 (2): 617143; 544603
PL14 (2): 539011; 599303
PL35 (1): 726673
PL38 (1): 564978
PL42 (1): 611975
CE1+CBM1 (2): 164665; 416901
CE4 (7): 111731; 615902; 687847; 725532; 622745; 715978; 528428
CE8 (4): 699913; 497606; 393089; 719445
CE9 (1): 612609
CE12 (2): 4492; 659719
CE16 (4): 6836; 613465; 648900; 566473
CEnc (5): 607242; 540297; 229673; 651427; 619823
AA1 (16): 184776; 657114; 578221; 219808; 184474; 609218; 403922; 243024; 724658; 277468; 644571; 545243; 548107; 627963; 123342; 661416
AA2 (5): 25654; 281616; 422352; 670754; 608256
AA3 (31): 612925; 306345; 602551; 649441; 306696; 601970; 584440; 632707; 569174; 617282; 606210; 656715; 307766; 662982; 633378; 355510; 194096; 537738; 610279; 260081; 632734; 615926; 677713; 545798; 616144; 583156; 651662; 620987; 361227; 642059; 535703
AA3+AA3 (1): 689060
AA5 (6): 533301; 719949; 581835; 683855; 639066; 687050
AA6 (2): 79486; 623978
AA7 (3): 614479; 369017; 614476
AA8+AA3 (1): 660075
AA9 (9): 600552; 670613; 642905; 606853; 599396; 720734; 452507; 40754; 86641
AA9+CBM1 (3): 640433; 14917; 635263
AA14 (4): 610473; 562626; 439933; 547607
CBM1 (2): 650900; 633242
CBM1+CE15 (1): 449418
CBM1+GH10 (2): 99829; 539404
CBM1+GH27 (1): 552762
CBM1+GH3 (1): 340859
CBM1+GH5 (5): 398088; 46530; 606992; 664143; 722017
CBM1+GH6 (1): 213714
CBM12 (1): 609639
CBM13 (3): 114056; 298161; 367938
CBM18+GH16 (1): 205477
CBM21 (1): 543562
CBM48 (1): 508883
CBM48+GH13 (1): 629442
CBM50 (3): 662656; 618829; 628350
CBM50+CBM50 (6): 117463; 602093; 262052; 561274; 666552; 262077
CBM67 (3): 728559; 665272; 602068
CBM67+CBM67 (3): 602064; 641362; 655898
CBMnc (6): 233862; 711990; 720019; 271887; 720544; 711564

Name of this entry: Lentinula raphanica TFB9207 v1.0 (LraTFB9207_1).